A KEGG organism pathway
Organism: Rhopilema esculentum (Eukaryotes > Animals > other Eumetazoa > Cnidarians)
Projected from a reference pathway through KEGG orthologs, so not all of it need apply to this organism.
Only part of this genome's gene assignments is listed here.

Genes
* 135681542: alpha-(1,6)-fucosyltransferase-like isoform X1 [K00717; EC 2.4.1.68]
* 135684977: carbohydrate sulfotransferase 1-like [K01022; EC 2.8.2.21]
* 135687157: carbohydrate sulfotransferase 5-like [K01022; EC 2.8.2.21]
* 135689849: carbohydrate sulfotransferase 3-like [K01022; EC 2.8.2.21]
* 135693973: carbohydrate sulfotransferase 4-like [K01022; EC 2.8.2.21]
* 135683841: beta-1,4-N-acetylgalactosaminyltransferase bre-4-like [K07967; EC 2.4.1.22, 2.4.1.90, 2.4.1.38, 2.4.1.-]
* 135690144: beta-1,4-N-acetylgalactosaminyltransferase bre-4-like [K07968; EC 2.4.1.90, 2.4.1.38, 2.4.1.-]

Name of this pathway: Glycosaminoglycan biosynthesis - keratan sulfate - Rhopilema esculentum
KEGG pathway res00533
Class: Metabolism > Glycan biosynthesis and metabolism
